One subsystem of AGORA2 Christensenella massiliensis Marseille P2438, a genome-scale metabolic model of Christensenella massiliensis Marseille P2438, version 2.01: 3 reactions and 6 genes.

reaction | equation | compartment | EC | gene rule | PMID
Arogenate dehydrogenase (NAD+) | L-Arogenate + Nicotinamide adenine dinucleotide <-> Carbon dioxide + Nicotinamide adenine dinucleotide - reduced + L-tyrosine | cytosol | 1.3.1.43 | BN6468_RS02995 | -
Arogenate dehydrogenase (NADP+) | L-Arogenate + Nicotinamide adenine dinucleotide phosphate <-> Carbon dioxide + Nicotinamide adenine dinucleotide phosphate - reduced + L-tyrosine | cytosol | 1.3.1.78 | BN6468_RS02995 | -
Tyrosine Transaminase | 2-Oxoglutarate + L-tyrosine <-> 3-(4-hydroxyphenyl)pyruvate + L-glutamate | cytosol | 2.6.1.1, 2.6.1.5, 2.6.1.57, 2.6.1.9 | (BN6468_RS01930 or BN6468_RS02390 or BN6468_RS02580 or BN6468_RS06365) or (unknown gene and BN6468_RS02990) | -

Genes: BN6468_RS02995, BN6468_RS01930, BN6468_RS02390, BN6468_RS02580, BN6468_RS06365, BN6468_RS02990

Subsystem: Tyrosine metabolism